1796606.3 (emmamglass/ProbioticsAndWomensHealth): Polycyclic aromatic hydrocarbon degradation
Organism: Cupriavidus nantongensis
5 reactions and 3 genes.
The model file names no subsystems; reactions are grouped by the subsystem or pathway that their identifiers have in BiGG, VMH, KEGG or MetaCyc, so a group may be only a fragment of its pathway.
Identifiers like cti:RALTA_B0587 are KEGG genes, often of other species, which seem to stand in for this genome's matching genes.

1. 1-Hydroxy-2-Naphthoate,Nadh:Oxygen Oxidoreductase (2-Hydroxylating, Decarboxylating), EC 1.14.13.1, 1.14.13.135
   1-Hydroxy-2-naphthoate + NADH + O2 + 2 H+ => 1,2-Naphthalenediol + H2O + NAD + CO2  (cytosol)
   Genes: cti:RALTA_B0587 or phn:PAEH1_03545

2. anthracene,NADH:oxygen oxidoreductase (1,2-hydroxylating), EC 1.14.12.12
   Anthracene + NADH + O2 + H+ => cis-1,2-Anthracenediol + NAD  (cytosol)
   Genes: afa:UZ73_08385

3. R09159, EC 1.14.12.12
   Benzpyrene + NADH + O2 + H+ => Benzo[a]pyrene-cis-9,10-dihydrodiol + NAD  (cytosol)
   Genes: afa:UZ73_08385

4. rxn11655, EC 1.14.12.12
   Fluorene + NADH + O2 + H+ => (+)-(1R,2S)-cis-3,4-Dihydroxy-3,4-dihyd + NAD  (cytosol)
   Genes: afa:UZ73_08385

5. Fluorene,Nadh:Oxygen Oxidoreductase, EC 1.14.-.-, 1.14.12.-, 1.14.12.12
   NADH + O2 + H+ + Fluorene => 9-Fluorenol + H2O + NAD  (cytosol)
   Genes: afa:UZ73_08385